Protein modification > targeting peptide maturation > mitochondrion > targeting peptid degrading peptidase (PreP)
Selaginella moellendorffii, MapMan bin assignment (PLAZA 5.0)

Identifier: 18.11.2.6
Parent bin: Protein modification > targeting peptide maturation > mitochondrion

Genes assigned to this bin (1):
- SMO169G0211
